# Vesicle trafficking > ER export trafficking > Coat protein II (COPII) coatomer machinery > coat protein recruiting > small GTPase (Sar1)

Organism: Oryza sativa Kitaake
Source: MapMan bin assignment (PLAZA 5.0)

Genes assigned to this bin (4):
OsKitaake01g107000 OsKitaake01g156800 OsKitaake06g086400 OsKitaake12g176100

Identifier: 22.1.1.2.1
Parent bin: Vesicle trafficking > ER export trafficking > Coat protein II (COPII) coatomer machinery > coat protein recruiting
